Riboflavin biosynthesis in Christiangramia gaetbulicola

Class: Cofactor biosynthesis. Proteins placed by automatic annotation (unreviewed entries).

Sub-pathway: 2-hydroxy-3-oxobutyl phosphate from D-ribulose 5-phosphate
Step 1 of 1: 3,4-dihydroxy-2-butanone-4-phosphate synthase (EC 4.1.99.12). Genes: ribB (C8P64_2889, A0A2T6AF71)
  D-ribulose 5-phosphate = (2S)-2-hydroxy-3-oxobutyl phosphate + formate + H(+) [RHEA:18457]

Sub-pathway: 5-amino-6-(D-ribitylamino)uracil from GTP
Step 2 of 4: diaminohydroxyphosphoribosylaminopyrimidine deaminase (EC 3.5.4.26); 5-amino-6-(5-phosphoribosylamino)uracil reductase (EC 1.1.1.193). Genes: C8P64_2299 (A0A2T6AJ27)
  2,5-diamino-6-hydroxy-4-(5-phosphoribosylamino)-pyrimidine + H2O + H(+) = 5-amino-6-(5-phospho-D-ribosylamino)uracil + NH4(+) [RHEA:21868]
  5-amino-6-(5-phospho-D-ribitylamino)uracil + NADP(+) = 5-amino-6-(5-phospho-D-ribosylamino)uracil + NADPH + H(+) [RHEA:17845]

Sub-pathway: riboflavin from 2-hydroxy-3-oxobutyl phosphate and 5-amino-6-(D-ribitylamino)uracil
Step 1 of 2: 6,7-dimethyl-8-ribityllumazine synthase (EC 2.5.1.78). Genes: ribH (C8P64_2178, A0A2T6AIM7)
  (2S)-2-hydroxy-3-oxobutyl phosphate + 5-amino-6-(D-ribitylamino)uracil = 6,7-dimethyl-8-(1-D-ribityl)lumazine + phosphate + 2 H2O + H(+) [RHEA:26152]
